Predicted complex CYP2A6-EPHB6-RABAC1
Organism: Homo sapiens
Complex Portal accession: CPX-14715

Components:
EPHB6 (Ephrin type-B receptor 6, UniProt O15197)
CYP2A6 (Cytochrome P450 2A6, UniProt P11509)
RABAC1 (Prenylated Rab acceptor protein 1, UniProt Q9UI14)

hu.MAP: huMAP3_11714.1
Evidence: machine learning method evidence used in automatic assertion (ECO:0008004)